# Carbon fixation in photosynthetic organisms - Adlercreutzia equolifaciens
KEGG pathway aeq00710
Organism: Adlercreutzia equolifaciens (Prokaryotes > Bacteria > Actinomycetota > Adlercreutzia)
Genes are placed on KEGG's reference pathway by orthology. The organism may not use every step.
Class: Metabolism > Energy metabolism

## Reductive pentose phosphate cycle (Calvin cycle) (module M00165, partly present)
Step 1: CO2 + D-Ribulose 1,5-bisphosphate => 3-Phospho-D-glycerate. Reaction R00024. No gene is listed for this step.
Step 2: 3-Phospho-D-glycerate => 3-Phospho-D-glyceroyl phosphate. ATP + 3-Phospho-D-glycerate <=> ADP + 3-Phospho-D-glyceroyl phosphate (R01512, EC 2.7.2.3). Catalysed by phosphoglycerate kinase: AEQU_0976.
Step 3: 3-Phospho-D-glyceroyl phosphate => D-Glyceraldehyde 3-phosphate. D-Glyceraldehyde 3-phosphate + Orthophosphate + NAD+ <=> 3-Phospho-D-glyceroyl phosphate + NADH + H+ (R01061, EC 1.2.1.12). Catalysed by glyceraldehyde 3-phosphate dehydrogenase (phosphorylating): AEQU_0975.
Step 4: D-Glyceraldehyde 3-phosphate <=> Glycerone phosphate (R01015, EC 5.3.1.1). Catalysed by triosephosphate isomerase (TIM): AEQU_0977.
Step 5: D-Glyceraldehyde 3-phosphate + Glycerone phosphate => D-Fructose 1,6-bisphosphate. Reaction R01068. No gene is listed for this step.
Step 6: D-Fructose 1,6-bisphosphate => D-Fructose 6-phosphate. D-Fructose 1,6-bisphosphate + H2O <=> D-Fructose 6-phosphate + Orthophosphate (R00762, EC 3.1.3.11). Catalysed by fructose-1,6-bisphosphatase III: AEQU_1721.
Step 7: D-Fructose 6-phosphate + D-Glyceraldehyde 3-phosphate <=> D-Erythrose 4-phosphate + D-Xylulose 5-phosphate (R01067, EC 2.2.1.1). Catalysed by transketolase: AEQU_1283, AEQU_1284.
Step 8: D-Erythrose 4-phosphate + Glycerone phosphate => Sedoheptulose 1,7-bisphosphate. Reaction R01829. No gene is listed for this step.
Step 9: From the product of step 7: D-Erythrose 4-phosphate + D-Fructose 6-phosphate => Sedoheptulose 7-phosphate + D-Glyceraldehyde 3-phosphate. Sedoheptulose 7-phosphate + D-Glyceraldehyde 3-phosphate <=> D-Erythrose 4-phosphate + D-Fructose 6-phosphate (R08575, EC 2.2.1.2). Catalysed by transaldolase: AEQU_1327.
Step 10: From the product of step 8: Sedoheptulose 1,7-bisphosphate => Sedoheptulose 7-phosphate. Reaction R01845. No gene is listed for this step.
Step 11: Sedoheptulose 7-phosphate + D-Glyceraldehyde 3-phosphate <=> D-Ribose 5-phosphate + D-Xylulose 5-phosphate (R01641, EC 2.2.1.1). Catalysed by transketolase: AEQU_1283, AEQU_1284.
Step 12: D-Ribose 5-phosphate <=> D-Ribulose 5-phosphate (R01056, EC 5.3.1.6). Catalysed by ribose 5-phosphate isomerase B: AEQU_0734.
Step 13: From the product of step 11: D-Xylulose 5-phosphate => D-Ribulose 5-phosphate. D-Ribulose 5-phosphate <=> D-Xylulose 5-phosphate (R01529, EC 5.1.3.1). Catalysed by ribulose-phosphate 3-epimerase: AEQU_0827.
Step 14: D-Ribulose 5-phosphate => D-Ribulose 1,5-bisphosphate. Reaction R01523. No gene is listed for this step.

## Further reactions
* Pyruvate => Phosphoenolpyruvate. ATP + Pyruvate + Orthophosphate <=> AMP + Phosphoenolpyruvate + Diphosphate (R00206, EC 2.7.9.1). Catalysed by pyruvate, orthophosphate dikinase: AEQU_1255.
